DTTP biosynthesis in Myceligenerans xiligouense

Class: Pyrimidine metabolism. Proteins placed by automatic annotation (unreviewed entries).

Member: thymidylate synthase (EC 2.1.1.45). Genes: thyA (EDD34_0440, A0A3N4YKN3)
  dUMP + (6R)-5,10-methylene-5,6,7,8-tetrahydrofolate = 7,8-dihydrofolate + dTMP [RHEA:12104]
